Organism: Ancylomarina longa. Proteins placed by automatic annotation (unreviewed entries).

Sub-pathway: glutaryl-CoA from L-lysine
Step 6 of 6: dihydrolipoyllysine-residue succinyltransferase (EC 2.3.1.61). Genes: odhB (DLK05_07245, A0A434AVV3)
  N(6)-[(R)-dihydrolipoyl]-L-lysyl-[protein] + succinyl-CoA = N(6)-[(R)-S(8)-succinyldihydrolipoyl]-L-lysyl-[protein] + CoA [RHEA:15213]

Pathway: L-lysine degradation via saccharopine pathway (amino-acid degradation) in Ancylomarina longa.
